Organism: Aegilops tauschii
Source: MapMan bin assignment (PLAZA 5.0)

Genes assigned to this bin (5):
AET7Gv20560300, AET6Gv20548700, AET6Gv20713500, AET6Gv20513300, AET3Gv20437400

MapMan bin: Cytoskeleton organisation > microfilament network > actin polymerisation > fimbrin actin-crosslinking factor
Identifier: 20.2.2.4
Parent bin: Cytoskeleton organisation > microfilament network > actin polymerisation
